Organism: Theobroma cacao
Source: PlantRegMap (part 1 of 3)
Method: promoter scan with the factor's binding motif, no further support

Genes with the motif in their promoter (5659):
Thecc1EG000009, Thecc1EG000022, Thecc1EG000032, Thecc1EG000035, Thecc1EG000055, Thecc1EG000057, Thecc1EG000061, Thecc1EG000069, Thecc1EG000075, Thecc1EG000086, Thecc1EG000103, Thecc1EG000106, Thecc1EG000112, Thecc1EG000115, Thecc1EG000120, Thecc1EG000125, Thecc1EG000138, Thecc1EG000140, Thecc1EG000149, Thecc1EG000157, Thecc1EG000166, Thecc1EG000173, Thecc1EG000177, Thecc1EG000180, Thecc1EG000194,
Thecc1EG000203, Thecc1EG000204, Thecc1EG000205, Thecc1EG000206, Thecc1EG000211, Thecc1EG000212, Thecc1EG000219, Thecc1EG000220, Thecc1EG000233, Thecc1EG000237, Thecc1EG000238, Thecc1EG000243, Thecc1EG000252, Thecc1EG000255, Thecc1EG000258, Thecc1EG000262, Thecc1EG000265, Thecc1EG000280, Thecc1EG000289, Thecc1EG000290, Thecc1EG000296, Thecc1EG000297, Thecc1EG000299, Thecc1EG000306, Thecc1EG000307,
Thecc1EG000311, Thecc1EG000322, Thecc1EG000323, Thecc1EG000335, Thecc1EG000336, Thecc1EG000340, Thecc1EG000344, Thecc1EG000348, Thecc1EG000356, Thecc1EG000358, Thecc1EG000364, Thecc1EG000369, Thecc1EG000370, Thecc1EG000390, Thecc1EG000403, Thecc1EG000405, Thecc1EG000407, Thecc1EG000409, Thecc1EG000415, Thecc1EG000425, Thecc1EG000426, Thecc1EG000429, Thecc1EG000438, Thecc1EG000440, Thecc1EG000454,
Thecc1EG000456, Thecc1EG000458, Thecc1EG000463, Thecc1EG000468, Thecc1EG000478, Thecc1EG000481, Thecc1EG000486, Thecc1EG000496, Thecc1EG000516, Thecc1EG000523, Thecc1EG000526, Thecc1EG000528, Thecc1EG000535, Thecc1EG000546, Thecc1EG000550, Thecc1EG000551, Thecc1EG000552, Thecc1EG000556, Thecc1EG000558, Thecc1EG000562, Thecc1EG000564, Thecc1EG000565, Thecc1EG000571, Thecc1EG000576, Thecc1EG000577,
Thecc1EG000578, Thecc1EG000590, Thecc1EG000591, Thecc1EG000597, Thecc1EG000599, Thecc1EG000600, Thecc1EG000631, Thecc1EG000640, Thecc1EG000641, Thecc1EG000642, Thecc1EG000650, Thecc1EG000652, Thecc1EG000655, Thecc1EG000657, Thecc1EG000662, Thecc1EG000664, Thecc1EG000665, Thecc1EG000670, Thecc1EG000672, Thecc1EG000683, Thecc1EG000703, Thecc1EG000706, Thecc1EG000714, Thecc1EG000732, Thecc1EG000735,
Thecc1EG000737, Thecc1EG000742, Thecc1EG000746, Thecc1EG000749, Thecc1EG000755, Thecc1EG000757, Thecc1EG000758, Thecc1EG000763, Thecc1EG000764, Thecc1EG000765, Thecc1EG000772, Thecc1EG000774, Thecc1EG000776, Thecc1EG000780, Thecc1EG000782, Thecc1EG000783, Thecc1EG000789, Thecc1EG000790, Thecc1EG000794, Thecc1EG000802, Thecc1EG000809, Thecc1EG000810, Thecc1EG000812, Thecc1EG000813, Thecc1EG000814,
Thecc1EG000818, Thecc1EG000823, Thecc1EG000826, Thecc1EG000831, Thecc1EG000840, Thecc1EG000844, Thecc1EG000846, Thecc1EG000847, Thecc1EG000849, Thecc1EG000860, Thecc1EG000868, Thecc1EG000869, Thecc1EG000873, Thecc1EG000877, Thecc1EG000878, Thecc1EG000896, Thecc1EG000897, Thecc1EG000898, Thecc1EG000906, Thecc1EG000909, Thecc1EG000910, Thecc1EG000913, Thecc1EG000914, Thecc1EG000924, Thecc1EG000942,
Thecc1EG000947, Thecc1EG000956, Thecc1EG000972, Thecc1EG000977, Thecc1EG000990, Thecc1EG000991, Thecc1EG000992, Thecc1EG000993, Thecc1EG000994, Thecc1EG000996, Thecc1EG000997, Thecc1EG001000, Thecc1EG001005, Thecc1EG001011, Thecc1EG001019, Thecc1EG001021, Thecc1EG001025, Thecc1EG001031, Thecc1EG001032, Thecc1EG001034, Thecc1EG001042, Thecc1EG001044, Thecc1EG001051, Thecc1EG001056, Thecc1EG001059,
Thecc1EG001071, Thecc1EG001089, Thecc1EG001091, Thecc1EG001102, Thecc1EG001103, Thecc1EG001105, Thecc1EG001108, Thecc1EG001111, Thecc1EG001118, Thecc1EG001135, Thecc1EG001141, Thecc1EG001144, Thecc1EG001160, Thecc1EG001164, Thecc1EG001168, Thecc1EG001170, Thecc1EG001174, Thecc1EG001175, Thecc1EG001176, Thecc1EG001179, Thecc1EG001180, Thecc1EG001200, Thecc1EG001207, Thecc1EG001209, Thecc1EG001212,
Thecc1EG001215, Thecc1EG001238, Thecc1EG001251, Thecc1EG001256, Thecc1EG001259, Thecc1EG001261, Thecc1EG001266, Thecc1EG001271, Thecc1EG001272, Thecc1EG001275, Thecc1EG001282, Thecc1EG001287, Thecc1EG001289, Thecc1EG001291, Thecc1EG001299, Thecc1EG001343, Thecc1EG001345, Thecc1EG001346, Thecc1EG001348, Thecc1EG001352, Thecc1EG001356, Thecc1EG001361, Thecc1EG001366, Thecc1EG001370, Thecc1EG001372,
Thecc1EG001375, Thecc1EG001385, Thecc1EG001389, Thecc1EG001398, Thecc1EG001409, Thecc1EG001411, Thecc1EG001416, Thecc1EG001423, Thecc1EG001424, Thecc1EG001433, Thecc1EG001450, Thecc1EG001457, Thecc1EG001460, Thecc1EG001463, Thecc1EG001474, Thecc1EG001475, Thecc1EG001476, Thecc1EG001477, Thecc1EG001480, Thecc1EG001485, Thecc1EG001487, Thecc1EG001490, Thecc1EG001497, Thecc1EG001518, Thecc1EG001527,
Thecc1EG001533, Thecc1EG001558, Thecc1EG001560, Thecc1EG001561, Thecc1EG001569, Thecc1EG001573, Thecc1EG001577, Thecc1EG001580, Thecc1EG001581, Thecc1EG001594, Thecc1EG001607, Thecc1EG001608, Thecc1EG001610, Thecc1EG001620, Thecc1EG001621, Thecc1EG001622, Thecc1EG001632, Thecc1EG001641, Thecc1EG001643, Thecc1EG001646, Thecc1EG001647, Thecc1EG001649, Thecc1EG001665, Thecc1EG001666, Thecc1EG001671,
Thecc1EG001683, Thecc1EG001686, Thecc1EG001694, Thecc1EG001710, Thecc1EG001713, Thecc1EG001714, Thecc1EG001715, Thecc1EG001724, Thecc1EG001728, Thecc1EG001733, Thecc1EG001734, Thecc1EG001779, Thecc1EG001780, Thecc1EG001782, Thecc1EG001794, Thecc1EG001796, Thecc1EG001804, Thecc1EG001808, Thecc1EG001811, Thecc1EG001815, Thecc1EG001821, Thecc1EG001822, Thecc1EG001826, Thecc1EG001841, Thecc1EG001850,
Thecc1EG001875, Thecc1EG001877, Thecc1EG001878, Thecc1EG001888, Thecc1EG001894, Thecc1EG001895, Thecc1EG001906, Thecc1EG001934, Thecc1EG001939, Thecc1EG001988, Thecc1EG001994, Thecc1EG001995, Thecc1EG001997, Thecc1EG002005, Thecc1EG002009, Thecc1EG002028, Thecc1EG002029, Thecc1EG002032, Thecc1EG002035, Thecc1EG002049, Thecc1EG002067, Thecc1EG002069, Thecc1EG002071, Thecc1EG002074, Thecc1EG002076,
Thecc1EG002087, Thecc1EG002089, Thecc1EG002091, Thecc1EG002131, Thecc1EG002134, Thecc1EG002144, Thecc1EG002145, Thecc1EG002153, Thecc1EG002157, Thecc1EG002167, Thecc1EG002172, Thecc1EG002179, Thecc1EG002182, Thecc1EG002183, Thecc1EG002197, Thecc1EG002199, Thecc1EG002206, Thecc1EG002240, Thecc1EG002243, Thecc1EG002259, Thecc1EG002260, Thecc1EG002263, Thecc1EG002264, Thecc1EG002274, Thecc1EG002300,
Thecc1EG002303, Thecc1EG002307, Thecc1EG002312, Thecc1EG002326, Thecc1EG002331, Thecc1EG002335, Thecc1EG002338, Thecc1EG002342, Thecc1EG002343, Thecc1EG002350, Thecc1EG002351, Thecc1EG002360, Thecc1EG002388, Thecc1EG002409, Thecc1EG002416, Thecc1EG002422, Thecc1EG002426, Thecc1EG002430, Thecc1EG002432, Thecc1EG002456, Thecc1EG002458, Thecc1EG002459, Thecc1EG002468, Thecc1EG002477, Thecc1EG002492,
Thecc1EG002511, Thecc1EG002512, Thecc1EG002521, Thecc1EG002545, Thecc1EG002549, Thecc1EG002550, Thecc1EG002573, Thecc1EG002578, Thecc1EG002597, Thecc1EG002601, Thecc1EG002630, Thecc1EG002641, Thecc1EG002645, Thecc1EG002654, Thecc1EG002661, Thecc1EG002668, Thecc1EG002679, Thecc1EG002681, Thecc1EG002682, Thecc1EG002686, Thecc1EG002687, Thecc1EG002688, Thecc1EG002708, Thecc1EG002711, Thecc1EG002724,
Thecc1EG002746, Thecc1EG002747, Thecc1EG002768, Thecc1EG002788, Thecc1EG002794, Thecc1EG002815, Thecc1EG002821, Thecc1EG002835, Thecc1EG002843, Thecc1EG002852, Thecc1EG002854, Thecc1EG002857, Thecc1EG002872, Thecc1EG002873, Thecc1EG002874, Thecc1EG002875, Thecc1EG002879, Thecc1EG002897, Thecc1EG002900, Thecc1EG002905, Thecc1EG002916, Thecc1EG002920, Thecc1EG002944, Thecc1EG002945, Thecc1EG002949,
Thecc1EG002950, Thecc1EG002969, Thecc1EG002977, Thecc1EG003008, Thecc1EG003024, Thecc1EG003025, Thecc1EG003056, Thecc1EG003070, Thecc1EG003072, Thecc1EG003073, Thecc1EG003121, Thecc1EG003123, Thecc1EG003125, Thecc1EG003131, Thecc1EG003145, Thecc1EG003146, Thecc1EG003148, Thecc1EG003153, Thecc1EG003164, Thecc1EG003165, Thecc1EG003171, Thecc1EG003188, Thecc1EG003198, Thecc1EG003230, Thecc1EG003326,
Thecc1EG003342, Thecc1EG003363, Thecc1EG003365, Thecc1EG003386, Thecc1EG003396, Thecc1EG003416, Thecc1EG003517, Thecc1EG003532, Thecc1EG003536, Thecc1EG003560, Thecc1EG003573, Thecc1EG003673, Thecc1EG003675, Thecc1EG003677, Thecc1EG003776, Thecc1EG003811, Thecc1EG003852, Thecc1EG003863, Thecc1EG003889, Thecc1EG003890, Thecc1EG003897, Thecc1EG003898, Thecc1EG003899, Thecc1EG003920, Thecc1EG003925,
Thecc1EG003928, Thecc1EG003939, Thecc1EG003947, Thecc1EG003956, Thecc1EG003960, Thecc1EG003961, Thecc1EG003962, Thecc1EG003963, Thecc1EG003966, Thecc1EG003981, Thecc1EG003986, Thecc1EG003994, Thecc1EG003995, Thecc1EG003999, Thecc1EG004006, Thecc1EG004022, Thecc1EG004023, Thecc1EG004024, Thecc1EG004025, Thecc1EG004054, Thecc1EG004075, Thecc1EG004097, Thecc1EG004117, Thecc1EG004126, Thecc1EG004130,
Thecc1EG004138, Thecc1EG004162, Thecc1EG004165, Thecc1EG004166, Thecc1EG004169, Thecc1EG004171, Thecc1EG004179, Thecc1EG004180, Thecc1EG004212, Thecc1EG004218, Thecc1EG004227, Thecc1EG004231, Thecc1EG004245, Thecc1EG004255, Thecc1EG004263, Thecc1EG004278, Thecc1EG004282, Thecc1EG004283, Thecc1EG004292, Thecc1EG004294, Thecc1EG004308, Thecc1EG004314, Thecc1EG004316, Thecc1EG004323, Thecc1EG004326,
Thecc1EG004332, Thecc1EG004333, Thecc1EG004343, Thecc1EG004345, Thecc1EG004346, Thecc1EG004347, Thecc1EG004348, Thecc1EG004360, Thecc1EG004362, Thecc1EG004363, Thecc1EG004371, Thecc1EG004400, Thecc1EG004418, Thecc1EG004421, Thecc1EG004431, Thecc1EG004436, Thecc1EG004442, Thecc1EG004447, Thecc1EG004450, Thecc1EG004454, Thecc1EG004457, Thecc1EG004463, Thecc1EG004471, Thecc1EG004475, Thecc1EG004486,
Thecc1EG004495, Thecc1EG004497, Thecc1EG004500, Thecc1EG004512, Thecc1EG004516, Thecc1EG004526, Thecc1EG004538, Thecc1EG004545, Thecc1EG004550, Thecc1EG004553, Thecc1EG004558, Thecc1EG004564, Thecc1EG004568, Thecc1EG004577, Thecc1EG004583, Thecc1EG004584, Thecc1EG004591, Thecc1EG004602, Thecc1EG004625, Thecc1EG004629, Thecc1EG004644, Thecc1EG004649, Thecc1EG004650, Thecc1EG004657, Thecc1EG004658,
Thecc1EG004666, Thecc1EG004671, Thecc1EG004672, Thecc1EG004675, Thecc1EG004683, Thecc1EG004704, Thecc1EG004705, Thecc1EG004708, Thecc1EG004713, Thecc1EG004727, Thecc1EG004732, Thecc1EG004738, Thecc1EG004746, Thecc1EG004757, Thecc1EG004763, Thecc1EG004767, Thecc1EG004788, Thecc1EG004793, Thecc1EG004794, Thecc1EG004802, Thecc1EG004807, Thecc1EG004812, Thecc1EG004813, Thecc1EG004815, Thecc1EG004816,
Thecc1EG004817, Thecc1EG004820, Thecc1EG004826, Thecc1EG004831, Thecc1EG004842, Thecc1EG004844, Thecc1EG004845, Thecc1EG004846, Thecc1EG004860, Thecc1EG004870, Thecc1EG004880, Thecc1EG004883, Thecc1EG004884, Thecc1EG004890, Thecc1EG004891, Thecc1EG004896, Thecc1EG004899, Thecc1EG004901, Thecc1EG004908, Thecc1EG004910, Thecc1EG004911, Thecc1EG004917, Thecc1EG004921, Thecc1EG004922, Thecc1EG004923,
Thecc1EG004925, Thecc1EG004932, Thecc1EG004939, Thecc1EG004942, Thecc1EG004948, Thecc1EG004959, Thecc1EG004965, Thecc1EG004969, Thecc1EG004971, Thecc1EG004976, Thecc1EG004979, Thecc1EG004981, Thecc1EG004996, Thecc1EG004997, Thecc1EG004998, Thecc1EG004999, Thecc1EG005002, Thecc1EG005009, Thecc1EG005013, Thecc1EG005021, Thecc1EG005025, Thecc1EG005027, Thecc1EG005031, Thecc1EG005034, Thecc1EG005040,
Thecc1EG005041, Thecc1EG005042, Thecc1EG005044, Thecc1EG005045, Thecc1EG005047, Thecc1EG005048, Thecc1EG005058, Thecc1EG005067, Thecc1EG005068, Thecc1EG005072, Thecc1EG005082, Thecc1EG005096, Thecc1EG005097, Thecc1EG005099, Thecc1EG005102, Thecc1EG005106, Thecc1EG005108, Thecc1EG005110, Thecc1EG005112, Thecc1EG005113, Thecc1EG005116, Thecc1EG005125, Thecc1EG005150, Thecc1EG005152, Thecc1EG005155,
Thecc1EG005156, Thecc1EG005162, Thecc1EG005163, Thecc1EG005170, Thecc1EG005175, Thecc1EG005176, Thecc1EG005182, Thecc1EG005189, Thecc1EG005190, Thecc1EG005197, Thecc1EG005205, Thecc1EG005206, Thecc1EG005215, Thecc1EG005222, Thecc1EG005227, Thecc1EG005229, Thecc1EG005231, Thecc1EG005235, Thecc1EG005240, Thecc1EG005263, Thecc1EG005266, Thecc1EG005269, Thecc1EG005275, Thecc1EG005277, Thecc1EG005281,
Thecc1EG005293, Thecc1EG005298, Thecc1EG005299, Thecc1EG005300, Thecc1EG005306, Thecc1EG005308, Thecc1EG005310, Thecc1EG005314, Thecc1EG005318, Thecc1EG005321, Thecc1EG005333, Thecc1EG005339, Thecc1EG005349, Thecc1EG005351, Thecc1EG005355, Thecc1EG005383, Thecc1EG005392, Thecc1EG005395, Thecc1EG005401, Thecc1EG005405, Thecc1EG005412, Thecc1EG005416, Thecc1EG005420, Thecc1EG005425, Thecc1EG005427,
Thecc1EG005428, Thecc1EG005430, Thecc1EG005436, Thecc1EG005440, Thecc1EG005441, Thecc1EG005450, Thecc1EG005456, Thecc1EG005466, Thecc1EG005469, Thecc1EG005476, Thecc1EG005481, Thecc1EG005482, Thecc1EG005483, Thecc1EG005489, Thecc1EG005490, Thecc1EG005500, Thecc1EG005501, Thecc1EG005503, Thecc1EG005519, Thecc1EG005520, Thecc1EG005524, Thecc1EG005530, Thecc1EG005535, Thecc1EG005536, Thecc1EG005549,
Thecc1EG005551, Thecc1EG005556, Thecc1EG005562, Thecc1EG005567, Thecc1EG005577, Thecc1EG005589, Thecc1EG005600, Thecc1EG005607, Thecc1EG005613, Thecc1EG005614, Thecc1EG005615, Thecc1EG005618, Thecc1EG005628, Thecc1EG005629, Thecc1EG005630, Thecc1EG005639, Thecc1EG005645, Thecc1EG005657, Thecc1EG005666, Thecc1EG005673, Thecc1EG005679, Thecc1EG005680, Thecc1EG005689, Thecc1EG005692, Thecc1EG005695,
Thecc1EG005704, Thecc1EG005711, Thecc1EG005713, Thecc1EG005727, Thecc1EG005736, Thecc1EG005738, Thecc1EG005772, Thecc1EG005773, Thecc1EG005779, Thecc1EG005784, Thecc1EG005785, Thecc1EG005789, Thecc1EG005790, Thecc1EG005800, Thecc1EG005806, Thecc1EG005815, Thecc1EG005818, Thecc1EG005824, Thecc1EG005832, Thecc1EG005838, Thecc1EG005839, Thecc1EG005841, Thecc1EG005843, Thecc1EG005845, Thecc1EG005846,
Thecc1EG005849, Thecc1EG005854, Thecc1EG005856, Thecc1EG005861, Thecc1EG005865, Thecc1EG005883, Thecc1EG005889, Thecc1EG005892, Thecc1EG005913, Thecc1EG005914, Thecc1EG005924, Thecc1EG005929, Thecc1EG005932, Thecc1EG005940, Thecc1EG005950, Thecc1EG005960, Thecc1EG005971, Thecc1EG005973, Thecc1EG005979, Thecc1EG005985, Thecc1EG005993, Thecc1EG005994, Thecc1EG005999, Thecc1EG006006, Thecc1EG006009,
Thecc1EG006019, Thecc1EG006020, Thecc1EG006025, Thecc1EG006030, Thecc1EG006044, Thecc1EG006045, Thecc1EG006048, Thecc1EG006049, Thecc1EG006050, Thecc1EG006057, Thecc1EG006059, Thecc1EG006070, Thecc1EG006071, Thecc1EG006087, Thecc1EG006097, Thecc1EG006100, Thecc1EG006113, Thecc1EG006123, Thecc1EG006126, Thecc1EG006128, Thecc1EG006135, Thecc1EG006137, Thecc1EG006142, Thecc1EG006149, Thecc1EG006153,
Thecc1EG006157, Thecc1EG006161, Thecc1EG006165, Thecc1EG006166, Thecc1EG006169, Thecc1EG006181, Thecc1EG006182, Thecc1EG006184, Thecc1EG006185, Thecc1EG006186, Thecc1EG006190, Thecc1EG006195, Thecc1EG006196, Thecc1EG006202, Thecc1EG006227, Thecc1EG006229, Thecc1EG006238, Thecc1EG006244, Thecc1EG006248, Thecc1EG006251, Thecc1EG006252, Thecc1EG006253, Thecc1EG006292, Thecc1EG006295, Thecc1EG006306,
Thecc1EG006311, Thecc1EG006313, Thecc1EG006316, Thecc1EG006319, Thecc1EG006329, Thecc1EG006335, Thecc1EG006340, Thecc1EG006343, Thecc1EG006352, Thecc1EG006353, Thecc1EG006366, Thecc1EG006370, Thecc1EG006383, Thecc1EG006385, Thecc1EG006390, Thecc1EG006393, Thecc1EG006397, Thecc1EG006414, Thecc1EG006422, Thecc1EG006424, Thecc1EG006431, Thecc1EG006436, Thecc1EG006442, Thecc1EG006456, Thecc1EG006461,
Thecc1EG006467, Thecc1EG006480, Thecc1EG006481, Thecc1EG006483, Thecc1EG006491, Thecc1EG006500, Thecc1EG006506, Thecc1EG006508, Thecc1EG006510, Thecc1EG006524, Thecc1EG006534, Thecc1EG006536, Thecc1EG006537, Thecc1EG006544, Thecc1EG006548, Thecc1EG006549, Thecc1EG006550, Thecc1EG006569, Thecc1EG006571, Thecc1EG006574, Thecc1EG006575, Thecc1EG006581, Thecc1EG006583, Thecc1EG006585, Thecc1EG006586,
Thecc1EG006589, Thecc1EG006596, Thecc1EG006605, Thecc1EG006613, Thecc1EG006615, Thecc1EG006616, Thecc1EG006617, Thecc1EG006622, Thecc1EG006623, Thecc1EG006626, Thecc1EG006630, Thecc1EG006631, Thecc1EG006632, Thecc1EG006633, Thecc1EG006645, Thecc1EG006650, Thecc1EG006655, Thecc1EG006661, Thecc1EG006689, Thecc1EG006695, Thecc1EG006696, Thecc1EG006698, Thecc1EG006700, Thecc1EG006752, Thecc1EG006753,
Thecc1EG006757, Thecc1EG006770, Thecc1EG006771, Thecc1EG006781, Thecc1EG006783, Thecc1EG006787, Thecc1EG006792, Thecc1EG006794, Thecc1EG006799, Thecc1EG006814, Thecc1EG006816, Thecc1EG006817, Thecc1EG006818, Thecc1EG006820, Thecc1EG006823, Thecc1EG006827, Thecc1EG006831, Thecc1EG006836, Thecc1EG006841, Thecc1EG006848, Thecc1EG006851, Thecc1EG006854, Thecc1EG006855, Thecc1EG006858, Thecc1EG006865,
Thecc1EG006869, Thecc1EG006871, Thecc1EG006876, Thecc1EG006887, Thecc1EG006892, Thecc1EG006906, Thecc1EG006910, Thecc1EG006920, Thecc1EG006921, Thecc1EG006929, Thecc1EG006942, Thecc1EG006955, Thecc1EG006960, Thecc1EG006968, Thecc1EG006969, Thecc1EG006971, Thecc1EG006972, Thecc1EG006976, Thecc1EG006987, Thecc1EG006989, Thecc1EG006990, Thecc1EG006991, Thecc1EG007003, Thecc1EG007004, Thecc1EG007005,
Thecc1EG007010, Thecc1EG007016, Thecc1EG007024, Thecc1EG007025, Thecc1EG007031, Thecc1EG007033, Thecc1EG007038, Thecc1EG007040, Thecc1EG007044, Thecc1EG007062, Thecc1EG007074, Thecc1EG007075, Thecc1EG007084, Thecc1EG007094, Thecc1EG007100, Thecc1EG007104, Thecc1EG007118, Thecc1EG007122, Thecc1EG007137, Thecc1EG007149, Thecc1EG007153, Thecc1EG007156, Thecc1EG007157, Thecc1EG007159, Thecc1EG007168,
Thecc1EG007172, Thecc1EG007173, Thecc1EG007180, Thecc1EG007181, Thecc1EG007185, Thecc1EG007186, Thecc1EG007188, Thecc1EG007197, Thecc1EG007200, Thecc1EG007201, Thecc1EG007208, Thecc1EG007216, Thecc1EG007219, Thecc1EG007221, Thecc1EG007222, Thecc1EG007229, Thecc1EG007230, Thecc1EG007231, Thecc1EG007238, Thecc1EG007245, Thecc1EG007254, Thecc1EG007275, Thecc1EG007276, Thecc1EG007278, Thecc1EG007288,
Thecc1EG007299, Thecc1EG007303, Thecc1EG007331, Thecc1EG007357, Thecc1EG007364, Thecc1EG007365, Thecc1EG007366, Thecc1EG007374, Thecc1EG007377, Thecc1EG007378, Thecc1EG007384, Thecc1EG007385, Thecc1EG007389, Thecc1EG007396, Thecc1EG007409, Thecc1EG007411, Thecc1EG007420, Thecc1EG007421, Thecc1EG007423, Thecc1EG007424, Thecc1EG007442, Thecc1EG007447, Thecc1EG007448, Thecc1EG007450, Thecc1EG007459,
Thecc1EG007460, Thecc1EG007463, Thecc1EG007465, Thecc1EG007468, Thecc1EG007486, Thecc1EG007489, Thecc1EG007536, Thecc1EG007537, Thecc1EG007538, Thecc1EG007543, Thecc1EG007544, Thecc1EG007548, Thecc1EG007561, Thecc1EG007562, Thecc1EG007570, Thecc1EG007573, Thecc1EG007579, Thecc1EG007583, Thecc1EG007590, Thecc1EG007593, Thecc1EG007601, Thecc1EG007603, Thecc1EG007624, Thecc1EG007626, Thecc1EG007630,
Thecc1EG007632, Thecc1EG007635, Thecc1EG007643, Thecc1EG007650, Thecc1EG007651, Thecc1EG007659, Thecc1EG007660, Thecc1EG007665, Thecc1EG007667, Thecc1EG007672, Thecc1EG007674, Thecc1EG007686, Thecc1EG007696, Thecc1EG007698, Thecc1EG007700, Thecc1EG007704, Thecc1EG007705, Thecc1EG007723, Thecc1EG007724, Thecc1EG007726, Thecc1EG007733, Thecc1EG007746, Thecc1EG007755, Thecc1EG007760, Thecc1EG007763,
Thecc1EG007765, Thecc1EG007770, Thecc1EG007776, Thecc1EG007777, Thecc1EG007780, Thecc1EG007791, Thecc1EG007801, Thecc1EG007804, Thecc1EG007823, Thecc1EG007826, Thecc1EG007832, Thecc1EG007840, Thecc1EG007845, Thecc1EG007854, Thecc1EG007917, Thecc1EG007918, Thecc1EG007919, Thecc1EG007921, Thecc1EG007937, Thecc1EG007941, Thecc1EG007971, Thecc1EG007981, Thecc1EG007989, Thecc1EG008018, Thecc1EG008025,
Thecc1EG008030, Thecc1EG008059, Thecc1EG008076, Thecc1EG008095, Thecc1EG008101, Thecc1EG008102, Thecc1EG008104, Thecc1EG008109, Thecc1EG008112, Thecc1EG008116, Thecc1EG008139, Thecc1EG008143, Thecc1EG008150, Thecc1EG008152, Thecc1EG008161, Thecc1EG008169, Thecc1EG008186, Thecc1EG008224, Thecc1EG008233, Thecc1EG008240, Thecc1EG008258, Thecc1EG008270, Thecc1EG008277, Thecc1EG008278, Thecc1EG008287,
Thecc1EG008297, Thecc1EG008318, Thecc1EG008319, Thecc1EG008340, Thecc1EG008350, Thecc1EG008375, Thecc1EG008385, Thecc1EG008386, Thecc1EG008388, Thecc1EG008391, Thecc1EG008421, Thecc1EG008431, Thecc1EG008432, Thecc1EG008463, Thecc1EG008477, Thecc1EG008493, Thecc1EG008508, Thecc1EG008511, Thecc1EG008542, Thecc1EG008582, Thecc1EG008590, Thecc1EG008593, Thecc1EG008599, Thecc1EG008600, Thecc1EG008601,
Thecc1EG008611, Thecc1EG008614, Thecc1EG008615, Thecc1EG008666, Thecc1EG008671, Thecc1EG008686, Thecc1EG008691, Thecc1EG008702, Thecc1EG008703, Thecc1EG008716, Thecc1EG008722, Thecc1EG008736, Thecc1EG008761, Thecc1EG008766, Thecc1EG008767, Thecc1EG008772, Thecc1EG008773, Thecc1EG008814, Thecc1EG008816, Thecc1EG008817, Thecc1EG008819, Thecc1EG008820, Thecc1EG008825, Thecc1EG008835, Thecc1EG008843,
Thecc1EG008848, Thecc1EG008854, Thecc1EG008866, Thecc1EG008900, Thecc1EG008923, Thecc1EG008927, Thecc1EG008928, Thecc1EG008929, Thecc1EG008931, Thecc1EG008939, Thecc1EG008997, Thecc1EG009018, Thecc1EG009019, Thecc1EG009035, Thecc1EG009061, Thecc1EG009115, Thecc1EG009119, Thecc1EG009198, Thecc1EG009199, Thecc1EG009211, Thecc1EG009367, Thecc1EG009449, Thecc1EG009468, Thecc1EG009476, Thecc1EG009524,
Thecc1EG009571, Thecc1EG009575, Thecc1EG009618, Thecc1EG009626, Thecc1EG009628, Thecc1EG009632, Thecc1EG009634, Thecc1EG009668, Thecc1EG009695, Thecc1EG009742, Thecc1EG009774, Thecc1EG009799, Thecc1EG009826, Thecc1EG009866, Thecc1EG009867, Thecc1EG009888, Thecc1EG009923, Thecc1EG009924, Thecc1EG009959, Thecc1EG009960, Thecc1EG009970, Thecc1EG009987, Thecc1EG010054, Thecc1EG010069, Thecc1EG010071,
Thecc1EG010072, Thecc1EG010073, Thecc1EG010080, Thecc1EG010082, Thecc1EG010105, Thecc1EG010106, Thecc1EG010109, Thecc1EG010122, Thecc1EG010123, Thecc1EG010125, Thecc1EG010126, Thecc1EG010127, Thecc1EG010134, Thecc1EG010139, Thecc1EG010140, Thecc1EG010153, Thecc1EG010176, Thecc1EG010177, Thecc1EG010178, Thecc1EG010187, Thecc1EG010198, Thecc1EG010223, Thecc1EG010224, Thecc1EG010235, Thecc1EG010257,
Thecc1EG010261, Thecc1EG010274, Thecc1EG010281, Thecc1EG010293, Thecc1EG010294, Thecc1EG010312, Thecc1EG010313, Thecc1EG010342, Thecc1EG010361, Thecc1EG010374, Thecc1EG010382, Thecc1EG010389, Thecc1EG010408, Thecc1EG010409, Thecc1EG010411, Thecc1EG010416, Thecc1EG010430, Thecc1EG010433, Thecc1EG010439, Thecc1EG010472, Thecc1EG010484, Thecc1EG010485, Thecc1EG010522, Thecc1EG010540, Thecc1EG010559,
Thecc1EG010561, Thecc1EG010582, Thecc1EG010585, Thecc1EG010610, Thecc1EG010612, Thecc1EG010637, Thecc1EG010651, Thecc1EG010656, Thecc1EG010660, Thecc1EG010669, Thecc1EG010670, Thecc1EG010671, Thecc1EG010675, Thecc1EG010688, Thecc1EG010689, Thecc1EG010695, Thecc1EG010696, Thecc1EG010702, Thecc1EG010740, Thecc1EG010742, Thecc1EG010765, Thecc1EG010770, Thecc1EG010776, Thecc1EG010780, Thecc1EG010813,
Thecc1EG010843, Thecc1EG010844, Thecc1EG010860, Thecc1EG010876, Thecc1EG010881, Thecc1EG010885, Thecc1EG010891, Thecc1EG010918, Thecc1EG010937, Thecc1EG010950, Thecc1EG010971, Thecc1EG010980, Thecc1EG010981, Thecc1EG010995, Thecc1EG010996, Thecc1EG011009, Thecc1EG011012, Thecc1EG011034, Thecc1EG011045, Thecc1EG011052, Thecc1EG011057, Thecc1EG011065, Thecc1EG011067, Thecc1EG011070, Thecc1EG011079,
Thecc1EG011110, Thecc1EG011122, Thecc1EG011133, Thecc1EG011138, Thecc1EG011139, Thecc1EG011163, Thecc1EG011166, Thecc1EG011167, Thecc1EG011184, Thecc1EG011187, Thecc1EG011205, Thecc1EG011210, Thecc1EG011211, Thecc1EG011212, Thecc1EG011228, Thecc1EG011244, Thecc1EG011246, Thecc1EG011268, Thecc1EG011273, Thecc1EG011281, Thecc1EG011296, Thecc1EG011299, Thecc1EG011302, Thecc1EG011306, Thecc1EG011307,
Thecc1EG011322, Thecc1EG011331, Thecc1EG011335, Thecc1EG011354, Thecc1EG011369, Thecc1EG011375, Thecc1EG011376, Thecc1EG011380, Thecc1EG011381, Thecc1EG011385, Thecc1EG011386, Thecc1EG011393, Thecc1EG011398, Thecc1EG011399, Thecc1EG011418, Thecc1EG011443, Thecc1EG011455, Thecc1EG011456, Thecc1EG011457, Thecc1EG011464, Thecc1EG011465, Thecc1EG011467, Thecc1EG011475, Thecc1EG011478, Thecc1EG011483,
Thecc1EG011487, Thecc1EG011498, Thecc1EG011500, Thecc1EG011503, Thecc1EG011505, Thecc1EG011514, Thecc1EG011517, Thecc1EG011518, Thecc1EG011524, Thecc1EG011525, Thecc1EG011530, Thecc1EG011537, Thecc1EG011552, Thecc1EG011561, Thecc1EG011570, Thecc1EG011577, Thecc1EG011581, Thecc1EG011591, Thecc1EG011593, Thecc1EG011594, Thecc1EG011603, Thecc1EG011605, Thecc1EG011610, Thecc1EG011621, Thecc1EG011624,
Thecc1EG011630, Thecc1EG011632, Thecc1EG011657, Thecc1EG011660, Thecc1EG011676, Thecc1EG011686, Thecc1EG011693, Thecc1EG011697, Thecc1EG011698, Thecc1EG011700, Thecc1EG011706, Thecc1EG011712, Thecc1EG011713, Thecc1EG011714, Thecc1EG011736, Thecc1EG011741, Thecc1EG011746, Thecc1EG011752, Thecc1EG011764, Thecc1EG011768, Thecc1EG011772, Thecc1EG011773, Thecc1EG011785, Thecc1EG011786, Thecc1EG011787,
Thecc1EG011791, Thecc1EG011795, Thecc1EG011797, Thecc1EG011799, Thecc1EG011802, Thecc1EG011803, Thecc1EG011805, Thecc1EG011830, Thecc1EG011836, Thecc1EG011840, Thecc1EG011856, Thecc1EG011857, Thecc1EG011860, Thecc1EG011869, Thecc1EG011870, Thecc1EG011873, Thecc1EG011877, Thecc1EG011880, Thecc1EG011886, Thecc1EG011897, Thecc1EG011917, Thecc1EG011935, Thecc1EG011955, Thecc1EG011957, Thecc1EG011962,
Thecc1EG011963, Thecc1EG011971, Thecc1EG011973, Thecc1EG011974, Thecc1EG011977, Thecc1EG012001, Thecc1EG012003, Thecc1EG012012, Thecc1EG012014, Thecc1EG012023, Thecc1EG012024, Thecc1EG012026, Thecc1EG012032, Thecc1EG012047, Thecc1EG012050, Thecc1EG012053, Thecc1EG012054, Thecc1EG012062, Thecc1EG012063, Thecc1EG012065, Thecc1EG012072, Thecc1EG012074, Thecc1EG012083, Thecc1EG012084, Thecc1EG012089,
Thecc1EG012090, Thecc1EG012098, Thecc1EG012100, Thecc1EG012102, Thecc1EG012105, Thecc1EG012109, Thecc1EG012110, Thecc1EG012126, Thecc1EG012128, Thecc1EG012147, Thecc1EG012148, Thecc1EG012152, Thecc1EG012153, Thecc1EG012159, Thecc1EG012162, Thecc1EG012163, Thecc1EG012164, Thecc1EG012168, Thecc1EG012177, Thecc1EG012192, Thecc1EG012223, Thecc1EG012224, Thecc1EG012230, Thecc1EG012231, Thecc1EG012243,
Thecc1EG012244, Thecc1EG012249, Thecc1EG012253, Thecc1EG012260, Thecc1EG012264, Thecc1EG012269, Thecc1EG012278, Thecc1EG012300, Thecc1EG012319, Thecc1EG012328, Thecc1EG012329, Thecc1EG012349, Thecc1EG012354, Thecc1EG012366, Thecc1EG012392, Thecc1EG012416, Thecc1EG012433, Thecc1EG012436, Thecc1EG012439, Thecc1EG012487, Thecc1EG012509, Thecc1EG012524, Thecc1EG012532, Thecc1EG012558, Thecc1EG012575,
Thecc1EG012579, Thecc1EG012583, Thecc1EG012585, Thecc1EG012601, Thecc1EG012631, Thecc1EG012672, Thecc1EG012700, Thecc1EG012750, Thecc1EG012755, Thecc1EG012768, Thecc1EG012795, Thecc1EG012894, Thecc1EG012897, Thecc1EG012904, Thecc1EG012911, Thecc1EG012944, Thecc1EG012963, Thecc1EG013043, Thecc1EG013070, Thecc1EG013114, Thecc1EG013162, Thecc1EG013235, Thecc1EG013236, Thecc1EG013309, Thecc1EG013357,
Thecc1EG013364, Thecc1EG013435, Thecc1EG013457, Thecc1EG013481, Thecc1EG013483, Thecc1EG013496, Thecc1EG013507, Thecc1EG013596, Thecc1EG013603, Thecc1EG013641, Thecc1EG013669, Thecc1EG013691, Thecc1EG013702, Thecc1EG013705, Thecc1EG013708, Thecc1EG013723, Thecc1EG013775, Thecc1EG013790, Thecc1EG013791, Thecc1EG013821, Thecc1EG013830, Thecc1EG013845, Thecc1EG013860, Thecc1EG013885, Thecc1EG013886,
Thecc1EG013887, Thecc1EG013900, Thecc1EG013908, Thecc1EG013921, Thecc1EG013930, Thecc1EG013936, Thecc1EG013940, Thecc1EG013944, Thecc1EG013959, Thecc1EG013966, Thecc1EG013984, Thecc1EG013996, Thecc1EG014005, Thecc1EG014009, Thecc1EG014016, Thecc1EG014020, Thecc1EG014021, Thecc1EG014030, Thecc1EG014033, Thecc1EG014059, Thecc1EG014060, Thecc1EG014072, Thecc1EG014076, Thecc1EG014102, Thecc1EG014106,
Thecc1EG014107, Thecc1EG014110, Thecc1EG014112, Thecc1EG014113, Thecc1EG014123, Thecc1EG014126, Thecc1EG014128, Thecc1EG014143, Thecc1EG014153, Thecc1EG014154, Thecc1EG014159, Thecc1EG014160, Thecc1EG014164, Thecc1EG014167, Thecc1EG014170, Thecc1EG014189, Thecc1EG014204, Thecc1EG014211, Thecc1EG014225, Thecc1EG014228, Thecc1EG014230, Thecc1EG014244, Thecc1EG014245, Thecc1EG014254, Thecc1EG014267,
Thecc1EG014268, Thecc1EG014280, Thecc1EG014283, Thecc1EG014292, Thecc1EG014293, Thecc1EG014311, Thecc1EG014330, Thecc1EG014347, Thecc1EG014356, Thecc1EG014374, Thecc1EG014392, Thecc1EG014408, Thecc1EG014411, Thecc1EG014419, Thecc1EG014432, Thecc1EG014436, Thecc1EG014441, Thecc1EG014457, Thecc1EG014462, Thecc1EG014463, Thecc1EG014468, Thecc1EG014473, Thecc1EG014480, Thecc1EG014481, Thecc1EG014494,
Thecc1EG014502, Thecc1EG014504, Thecc1EG014505, Thecc1EG014506, Thecc1EG014523, Thecc1EG014530, Thecc1EG014531, Thecc1EG014538, Thecc1EG014541, Thecc1EG014549, Thecc1EG014550, Thecc1EG014553, Thecc1EG014564, Thecc1EG014568, Thecc1EG014570, Thecc1EG014571, Thecc1EG014586, Thecc1EG014587, Thecc1EG014597, Thecc1EG014607, Thecc1EG014623, Thecc1EG014624, Thecc1EG014625, Thecc1EG014640, Thecc1EG014642,
Thecc1EG014643, Thecc1EG014646, Thecc1EG014651, Thecc1EG014652, Thecc1EG014654, Thecc1EG014656, Thecc1EG014657, Thecc1EG014665, Thecc1EG014671, Thecc1EG014683, Thecc1EG014688, Thecc1EG014693, Thecc1EG014696, Thecc1EG014697, Thecc1EG014700, Thecc1EG014702, Thecc1EG014703, Thecc1EG014704, Thecc1EG014705, Thecc1EG014716, Thecc1EG014720, Thecc1EG014721, Thecc1EG014724, Thecc1EG014728, Thecc1EG014737,
Thecc1EG014739, Thecc1EG014743, Thecc1EG014747, Thecc1EG014748, Thecc1EG014756, Thecc1EG014765, Thecc1EG014780, Thecc1EG014785, Thecc1EG014805, Thecc1EG014807, Thecc1EG014814, Thecc1EG014816, Thecc1EG014820, Thecc1EG014836, Thecc1EG014837, Thecc1EG014839, Thecc1EG014843, Thecc1EG014845, Thecc1EG014847, Thecc1EG014852, Thecc1EG014856, Thecc1EG014857, Thecc1EG014858, Thecc1EG014859, Thecc1EG014862,
Thecc1EG014882, Thecc1EG014891, Thecc1EG014892, Thecc1EG014903, Thecc1EG014907, Thecc1EG014909, Thecc1EG014913, Thecc1EG014919, Thecc1EG014928, Thecc1EG014929, Thecc1EG014931, Thecc1EG014937, Thecc1EG014960, Thecc1EG014962, Thecc1EG014979, Thecc1EG014983, Thecc1EG014988, Thecc1EG014995, Thecc1EG014997, Thecc1EG015000, Thecc1EG015003, Thecc1EG015010, Thecc1EG015021, Thecc1EG015049, Thecc1EG015070,
Thecc1EG015082, Thecc1EG015088, Thecc1EG015090, Thecc1EG015092, Thecc1EG015093, Thecc1EG015108, Thecc1EG015114, Thecc1EG015118, Thecc1EG015119, Thecc1EG015124, Thecc1EG015126, Thecc1EG015153, Thecc1EG015157, Thecc1EG015168, Thecc1EG015180, Thecc1EG015181, Thecc1EG015182, Thecc1EG015190, Thecc1EG015197, Thecc1EG015219, Thecc1EG015225, Thecc1EG015229, Thecc1EG015231, Thecc1EG015232, Thecc1EG015241,
Thecc1EG015246, Thecc1EG015248, Thecc1EG015255, Thecc1EG015265, Thecc1EG015267, Thecc1EG015270, Thecc1EG015273, Thecc1EG015275, Thecc1EG015280, Thecc1EG015281, Thecc1EG015282, Thecc1EG015291, Thecc1EG015292, Thecc1EG015313, Thecc1EG015318, Thecc1EG015342, Thecc1EG015343, Thecc1EG015347, Thecc1EG015358, Thecc1EG015362, Thecc1EG015373, Thecc1EG015375, Thecc1EG015379, Thecc1EG015381, Thecc1EG015383,
Thecc1EG015384, Thecc1EG015385, Thecc1EG015394, Thecc1EG015404, Thecc1EG015408, Thecc1EG015411, Thecc1EG015412, Thecc1EG015414, Thecc1EG015415, Thecc1EG015424, Thecc1EG015430, Thecc1EG015431, Thecc1EG015443, Thecc1EG015444, Thecc1EG015445, Thecc1EG015446, Thecc1EG015450, Thecc1EG015457, Thecc1EG015459, Thecc1EG015462, Thecc1EG015476, Thecc1EG015477, Thecc1EG015479, Thecc1EG015481, Thecc1EG015482

Regulon: Thecc1EG041861 targets
